Selenocysteinyl-tRNA(Sec) biosynthesis in Actinomyces marmotae

Class: Aminoacyl-tRNA biosynthesis. Proteins placed by automatic annotation (unreviewed entries).

Sub-pathway: L-seryl-tRNA(Sec) from L-serine and tRNA(Sec)
Step 1 of 1: serine--tRNA ligase (EC 6.1.1.11). Genes: serS (HPC72_00285, A0A6M8B632)
  tRNA(Sec) + L-serine + ATP = L-seryl-tRNA(Sec) + AMP + diphosphate + H(+) [RHEA:42580]
  tRNA(Ser) + L-serine + ATP = L-seryl-tRNA(Ser) + AMP + diphosphate + H(+) [RHEA:12292]
